L-valine biosynthesis in Vreelandella sedimenti

Class: Amino-acid biosynthesis. Proteins placed by automatic annotation (unreviewed entries).

Sub-pathway: L-valine from pyruvate
Step 1 of 4: acetolactate synthase (EC 2.2.1.6). Genes: HZU72_22135 (A0A7Z0NBB8), ilvN (HZU72_22130, A0A7Z0NBG5)
  2 pyruvate + H(+) = (2S)-2-acetolactate + CO2 [RHEA:25249]
Step 2 of 4: ketol-acid reductoisomerase (NADP(+)) (EC 1.1.1.86); ketol-acid reductoisomerase [NAD(P)(+)] (EC 1.1.1.383). Genes: ilvC (HZU72_11500, A0A7Z0N8T6)
  (2R)-2,3-dihydroxy-3-methylbutanoate + NADP(+) = (2S)-2-acetolactate + NADPH + H(+) [RHEA:22068]
  (2R,3R)-2,3-dihydroxy-3-methylpentanoate + NADP(+) = (S)-2-ethyl-2-hydroxy-3-oxobutanoate + NADPH + H(+) [RHEA:13493]
Step 3 of 4: dihydroxy-acid dehydratase (EC 4.2.1.9). Genes: ilvD (HZU72_22925, A0A7Z0NBL5)
  (2R)-2,3-dihydroxy-3-methylbutanoate = 3-methyl-2-oxobutanoate + H2O [RHEA:24809]
  (2R,3R)-2,3-dihydroxy-3-methylpentanoate = (S)-3-methyl-2-oxopentanoate + H2O [RHEA:27694]
Step 3 of 4: dihydroxy-acid dehydratase (EC 4.2.1.9). Genes: ilvD (HZU72_07315, A0A7Z0N639)
  (2R,3R)-2,3-dihydroxy-3-methylpentanoate = (S)-3-methyl-2-oxopentanoate + H2O [RHEA:27694]
  (2R)-2,3-dihydroxy-3-methylbutanoate = 3-methyl-2-oxobutanoate + H2O [RHEA:24809]
Step 4 of 4: branched-chain-amino-acid transaminase (EC 2.6.1.42). Genes: HZU72_09260 (A0A7Z0N6M0)
  L-isoleucine + 2-oxoglutarate = (S)-3-methyl-2-oxopentanoate + L-glutamate [RHEA:24801]
  L-leucine + 2-oxoglutarate = 4-methyl-2-oxopentanoate + L-glutamate [RHEA:18321]
  L-valine + 2-oxoglutarate = 3-methyl-2-oxobutanoate + L-glutamate [RHEA:24813]
Step 4 of 4: branched-chain-amino-acid transaminase (EC 2.6.1.42). Genes: ilvE (HZU72_14865, A0A7Z0N8Q2)
  L-isoleucine + 2-oxoglutarate = (S)-3-methyl-2-oxopentanoate + L-glutamate [RHEA:24801]
  L-valine + 2-oxoglutarate = 3-methyl-2-oxobutanoate + L-glutamate [RHEA:24813]
  L-leucine + 2-oxoglutarate = 4-methyl-2-oxopentanoate + L-glutamate [RHEA:18321]
